# Mucin type O-glycan biosynthesis - Haliaeetus leucocephalus (bald eagle)
KEGG pathway hle00512
Organism: Haliaeetus leucocephalus (bald eagle) (Eukaryotes > Animals > Birds > Accipitriformes)
Derived from the reference map by orthology, which does not show that the pathway is active here.
Only part of this genome's gene assignments is listed here.
Class: Metabolism > Glycan biosynthesis and metabolism

O-glycans are a class of glycans that modify serine or threonine residues of proteins. Biosynthesis of O-glycans starts from the transfer of N-acetylgalactosamine (GalNAc) to serine or threonine. The first GalNAc may be extended with sugars including galactose, N-acetylglucosamine, fucose, or sialic acid, but not mannose, glucose, or xylose. Depending on the sugars added, there are four common O-glycan core structures, cores 1 through 4, and an additional four, cores 5 though 8. Mucins are highly O-glycosylated glycoproteins ubiquitous in mucous secretions on cell surfaces and in body fluids. Mucin O-glycans can be branched, and many sugars or groups of sugars are antigenic. Important modifications of mucin O-glycans include O-acetylation of sialic acid and O-sulfation of galactose and N-acetylglucosamine.

## O-glycan biosynthesis, mucin type core (module M00056, partly present)
(1) [Protein]-L-serine + UDP-N-acetyl-D-galactosamine => Tn antigen. UDP-N-acetyl-D-galactosamine + [Protein]-L-serine <=> UDP + Tn antigen (R05907, EC 2.4.1.41). Catalysed by polypeptide N-acetylgalactosaminyltransferase: GALNT4 (104828273), GALNT2 (104828759), GALNT13 (104829041), GALNT5 (104829051), GALNT18 (104829586), GALNT3 (104831672), GALNT1 (104832099), GALNT6 (104832371), GALNTL6 (104833352), GALNT7 (104833414), GALNT16 (104835912), GALNT8 (104836719), GALNT14 (104838156), GALNT10 (104838925), GALNT9 (104840629), GALNT12 (104841731), GALNT15 (104843124), GALNT17 (104843144), GALNT11 (104843275).
(2) Tn antigen => Thomsen-Friedenreich antigen. UDP-D-galactose + Tn antigen <=> UDP + Thomsen-Friedenreich antigen (R05908, EC 2.4.1.122). Catalysed by glycoprotein-N-acetylgalactosamine 3-beta-galactosyltransferase: C1GALT1 (104828034); C1GALT1-specific chaperone 1: C1GALT1C1 (104832676).
(3) Thomsen-Friedenreich antigen => (Gal)1 (GalNAc)1 (GlcNAc)1 (Ser/Thr)1. UDP-N-acetyl-D-glucosamine + Thomsen-Friedenreich antigen <=> UDP + G00025 (R05912, EC 2.4.1.102). Catalysed by beta-1,3-galactosyl-O-glycosyl-glycoprotein beta-1,6-N-acetylglucosaminyltransferase: GCNT1 (104832439); N-acetylglucosaminyltransferase 3, mucin type: GCNT3 (104834704); beta-1,6-N-acetylglucosaminyltransferase 4: GCNT4 (104841272).
(4) From the product of step 1: Tn antigen => (GalNAc)1 (GlcNAc)1 (Ser/Thr)1. Reaction R05909.
(5) (GalNAc)1 (GlcNAc)1 (Ser/Thr)1 => (GalNAc)1 (GlcNAc)2 (Ser/Thr)1. UDP-N-acetyl-D-glucosamine + G00028 <=> UDP + G00029 (R05915, EC 2.4.1.148). Catalysed by N-acetylglucosaminyltransferase 3, mucin type: GCNT3.
(6) From the product of step 1: Tn antigen => (GalNAc)1 (GlcNAc)1 (Ser/Thr)1. UDP-N-acetyl-D-glucosamine + Tn antigen <=> UDP + G00031 (R05910, EC 2.4.1.102). Catalysed by beta-1,3-galactosyl-O-glycosyl-glycoprotein beta-1,6-N-acetylglucosaminyltransferase: GCNT1.

## Further reactions
Tn antigen => Sialyl-Tn antigen. CMP-N-acetylneuraminate + Tn antigen <=> CMP + Sialyl-Tn antigen (R05911, EC 2.4.3.3). Catalysed by alpha-N-acetylgalactosaminide alpha-2,6-sialyltransferase (sialyltransferase 7A): ST6GALNAC1 (104839208).
Thomsen-Friedenreich antigen => Sialyl T antigen. CMP-N-acetylneuraminate + Thomsen-Friedenreich antigen <=> CMP + Sialyl T antigen (R05913, EC 2.4.3.4). Catalysed by beta-galactoside alpha-2,3-sialyltransferase (sialyltransferase 4A): ST3GAL1 (104837648); beta-galactoside alpha-2,3-sialyltransferase (sialyltransferase 4B): ST3GAL2 (104842082).
Sialyl T antigen => (Gal)1 (GalNAc)1 (Neu5Ac)2 (Ser/Thr)1. CMP-N-acetylneuraminate + Sialyl T antigen <=> CMP + G00027 (R05914, EC 2.4.3.3, 2.4.3.7). Catalysed by N-acetylgalactosaminide alpha-2,6-sialyltransferase (sialyltransferase 7C): ST6GALNAC3 (104841216); N-acetylgalactosaminide alpha-2,6-sialyltransferase (sialyltransferase 7D): ST6GALNAC4 (104834048); alpha-N-acetylgalactosaminide alpha-2,6-sialyltransferase (sialyltransferase 7A): ST6GALNAC1; alpha-N-acetylgalactosaminide alpha-2,6-sialyltransferase (sialyltransferase 7B): ST6GALNAC2 (104839207).
Thomsen-Friedenreich antigen => (Gal)1 (GalNAc)1 (Neu5Ac)1 (Ser/Thr)1. CMP-N-acetylneuraminate + Thomsen-Friedenreich antigen <=> CMP + G10794 (R12704, EC 2.4.3.3). Catalysed by alpha-N-acetylgalactosaminide alpha-2,6-sialyltransferase (sialyltransferase 7A): ST6GALNAC1; alpha-N-acetylgalactosaminide alpha-2,6-sialyltransferase (sialyltransferase 7B): ST6GALNAC2.
Thomsen-Friedenreich antigen => (Gal)1 (GalNAc)1 (GlcNAc)1 (Ser/Thr)1. UDP-N-acetyl-D-glucosamine + Thomsen-Friedenreich antigen <=> UDP + G13153 (R12705). Catalysed by beta-1,3-N-acetylglucosaminyltransferase 3: B3GNT3 (104829181).
(GalNAc)1 (GlcNAc)1 (Ser/Thr)1 => (Gal)1 (GalNAc)1 (GlcNAc)1 (Ser/Thr)1. UDP-D-galactose + G00031 <=> UDP + G00032 (R07628, EC 2.4.1.-). Catalysed by beta-1,4-galactosyltransferase 5: B4GALT5 (104833212).
